Organism: Xylella fastidiosa 9a5c. Proteins placed by automatic annotation (unreviewed entries).

Member: epoxyqueuosine reductase (EC 1.17.99.6). Genes: queH (XF_2273, Q9PB71)
  epoxyqueuosine(34) in tRNA + AH2 = queuosine(34) in tRNA + A + H2O [RHEA:32159]

Pathway: tRNA-queuosine biosynthesis (trna modification) in Xylella fastidiosa 9a5c.
